Organism: Streptomyces indicus. Proteins placed by automatic annotation (unreviewed entries).

Member: trehalose-phosphatase (EC 3.1.3.12). Genes: SAMN05421806_12096 (A0A1G9HWU6)
  alpha,alpha-trehalose 6-phosphate + H2O = alpha,alpha-trehalose + phosphate [RHEA:23420]
Other members. Genes: SAMN05421806_1011317 (A0A1G8V8J0)

Pathway: trehalose biosynthesis (glycan biosynthesis) in Streptomyces indicus.
